Pathway: beta-Lactam resistance - Yoonia algicola
KEGG pathway yag01501
Organism: Yoonia algicola (Prokaryotes > Bacteria > Alphaproteobacteria > Yoonia)
Derived from the reference map by orthology, which does not show that the pathway is active here.
Only part of this genome's gene assignments is listed here.
Class: Human Diseases > Drug resistance: antimicrobial

Interactions and regulation (reference wiring, genes placed by orthology):
* beta-Lactam antibiotics inhibits mrdA.
* beta-Lactam antibiotics indirectly activates oppB/AABB28_15440 [oppA].
* oppB/AABB28_15440 [oppA] indirectly activates nagZ.

Genes:
* nagZ (AABB28_06185): beta-N-acetylhexosaminidase [K01207; EC 3.2.1.52]
* mrdA (AABB28_01650): penicillin-binding protein 2 [K05515; EC 3.4.16.4]
* AABB28_15440: peptide ABC transporter substrate-binding protein [K15580]
* oppB (AABB28_15435): oligopeptide transport system permease protein [K15581]
